Organism: Agrobacterium albertimagni AOL15. Proteins placed by automatic annotation (unreviewed entries).

Sub-pathway: L-threonine from L-aspartate
Step 1 of 5: aspartate kinase (EC 2.7.2.4). Genes: QWE_23754 (K2PW89)
  L-aspartate + ATP = 4-phospho-L-aspartate + ADP [RHEA:23776]
Step 2 of 5: aspartate-semialdehyde dehydrogenase (EC 1.2.1.11). Genes: asd (QWE_01250, K2PJQ9)
  L-aspartate 4-semialdehyde + phosphate + NADP(+) = 4-phospho-L-aspartate + NADPH + H(+) [RHEA:24284]
Step 4 of 5: homoserine kinase (EC 2.7.1.39). Genes: thrB (QWE_13918, K2Q6T0)
  L-homoserine + ATP = O-phospho-L-homoserine + ADP + H(+) [RHEA:13985]
Step 5 of 5: threonine synthase (EC 4.2.3.1). Genes: QWE_20448 (K2PXV6)
  O-phospho-L-homoserine + H2O = L-threonine + phosphate [RHEA:10840]

Not placed at a step:
Other members. Genes: QWE_22551 (K2P886)

Pathway: L-threonine biosynthesis (amino-acid biosynthesis) in Agrobacterium albertimagni AOL15.
